Organism: Chelonia mydas. Proteins placed by automatic annotation (unreviewed entries).

Sub-pathway: isopentenyl diphosphate from (R)-mevalonate
Step 1 of 3: mevalonate kinase (EC 2.7.1.36). Genes: UY3_05696 (M7BN59)
  (R)-mevalonate + ATP = (R)-5-phosphomevalonate + ADP + H(+) [RHEA:17065]
Step 2 of 3: phosphomevalonate kinase (EC 2.7.4.2). Genes: UY3_14702 (M7AS95)
  (R)-5-phosphomevalonate + ATP = (R)-5-diphosphomevalonate + ADP [RHEA:16341]

Pathway: isopentenyl diphosphate biosynthesis via mevalonate pathway (isoprenoid biosynthesis) in Chelonia mydas.
